Phenylalanine metabolism - Crocodylus porosus (Australian saltwater crocodile)
KEGG pathway cpoo00360
Organism: Crocodylus porosus (Australian saltwater crocodile) (Eukaryotes > Animals > Reptiles > Crocodylia)
The steps and any description are KEGG's general ones. This genome's genes are matched to them by orthology.
Class: Metabolism > Amino acid metabolism

## Reactions
  Phenylpyruvate <=> L-Phenylalanine. L-Phenylalanine + 2-Oxoglutarate <=> Phenylpyruvate + L-Glutamate (R00694, EC 2.6.1.1, 2.6.1.5). Catalysed by tyrosine aminotransferase: TAT (109310764); aspartate aminotransferase, cytoplasmic: GOT1 (109323844); aspartate aminotransferase, mitochondrial: GOT2 (109310443).
  Phenylpyruvate => 2-Hydroxyphenylacetate. Phenylpyruvate + Oxygen <=> 2-Hydroxyphenylacetate + CO2 (R01372, EC 1.13.11.27). Catalysed by 4-hydroxyphenylpyruvate dioxygenase: HPD (109312633).
  Phenylacetaldehyde <=> Phenylacetic acid. Phenylacetaldehyde + NAD+ + H2O <=> Phenylacetic acid + NADH + H+ (R02536, EC 1.2.1.5). Catalysed by aldehyde dehydrogenase (NAD(P)+): 109318224, 109318228, 109318229.
  Phenylacetaldehyde <=> Phenylacetic acid. Phenylacetaldehyde + NADP+ + H2O <=> Phenylacetic acid + NADPH + H+ (R02537, EC 1.2.1.5). Catalysed by aldehyde dehydrogenase (NAD(P)+): 109318224, 109318228, 109318229.
  Phenylpyruvate <=> 2-Hydroxy-3-phenylpropenoate (R01378, EC 5.3.2.1). Catalysed by phenylpyruvate tautomerase: 109312817.
  Phenethylamine <=> Phenylacetaldehyde. Phenethylamine + Oxygen + H2O <=> Phenylacetaldehyde + Ammonia + Hydrogen peroxide (R02613, EC 1.4.3.21, 1.4.3.4). Catalysed by monoamine oxidase: 109305898, 109305902; primary-amine oxidase: 109306908, 109320387, 109320388.
  L-Phenylalanine => L-Tyrosine. Tetrahydrobiopterin + L-Phenylalanine + Oxygen <=> Dihydrobiopterin + L-Tyrosine + H2O (R01795, EC 1.14.16.1). Catalysed by phenylalanine-4-hydroxylase: PAH (109316560).

## Compounds on the reference map, across all species
Pyruvate; Acetyl-CoA; Succinate; L-Phenylalanine; L-Tyrosine; Acetaldehyde; Succinyl-CoA; Fumarate; Phenylpyruvate; trans-Cinnamate; Benzoyl-CoA; Phenylacetyl-CoA; 2-Hydroxy-2,4-pentadienoate; Phenylacetaldehyde; 4-Hydroxyphenylacetate; 3-(2-Hydroxyphenyl)propanoate; trans-2-Hydroxycinnamate; alpha-Oxo-benzeneacetic acid; 3-Oxoadipyl-CoA; D-Phenylalanine; 2-Phenylacetamide; 2-Hydroxy-3-phenylpropenoate; N-Acetyl-L-phenylalanine; 4-Hydroxy-2-oxopentanoate; 3-(2,3-Dihydroxyphenyl)propanoate; Phenylacetylglutamine; 2-Hydroxy-6-oxonona-2,4-diene-1,9-dioate; Phenethylamine; 3-Hydroxyphenylacetate; Phenylacetylglycine; Phenyllactate; Phenylpropanoate; 2-Hydroxyphenylacetate; Phenylethyl alcohol; 2,6-Dihydroxyphenylacetate; Phenylacetic acid; 3-(3-Hydroxyphenyl)propanoic acid; cis-3-(Carboxy-ethyl)-3,5-cyclo-hexadiene-1,2-diol; trans-3-Hydroxycinnamate; cis-3-(3-Carboxyethenyl)-3,5-cyclohexadiene-1,2-diol; trans-2,3-Dihydroxycinnamate; 2-Hydroxy-6-ketononatrienedioate; 5-Carboxy-2-pentenoyl-CoA; (3S)-3-Hydroxyadipyl-CoA; Phenylglyoxylyl-CoA; 3-Oxo-5,6-dehydrosuberyl-CoA; 3-Oxo-5,6-dehydrosuberyl-CoA semialdehyde; 2-Oxepin-2(3H)-ylideneacetyl-CoA; 2-(1,2-Epoxy-1,2-dihydrophenyl)acetyl-CoA; Polyporic acid; Ascocorynin

## Related pathways
  Glycolysis / Gluconeogenesis; Citrate cycle (TCA cycle); Tyrosine metabolism; Phenylalanine, tyrosine and tryptophan biosynthesis
